EMBL GEMs Azospirillum halopraeferens DSM 3675: Carbohydrates and related molecules
Organism: Azospirillum halopraeferens DSM 3675
13 reactions and 7 genes.
The model file names no subsystems; reactions are grouped by the subsystem or pathway that their identifiers have in BiGG, VMH, KEGG or MetaCyc, so a group may be only a fragment of its pathway.

1. Aldehyde dehydrogenase  propanal  NAD (ALDD3)
   H2O + NAD+ + Propanal → 2 H+ + NADH + Propionate (n-C3:0)  (cytosol)
   Genes: WP_029008220.1

2. Aldehyde dehydrogenase  aminoacetaldehyde  NAD (ALDD31_1)
   H2O + NAD+ + Aminoacetaldehyde → Glycine + H+ + NADH  (cytosol)
   Genes: WP_029008220.1

3. Aldehyde dehydrogenase  hexanal  NAD (ALDD6), EC 1.2.1.3, 1.2.1.36, 1.2.1.48
   H2O + NAD+ + Hexanal → 2 H+ + Hexanoate (n-C6:0) + NADH  (cytosol)
   Genes: WP_029008220.1

4. Beta glucosidase  cellobiose (BG_CELLB), EC 3.2.1.21, 3.2.1.74
   H2O + Cellobiose → 2 D-Glucose  (extracellular space)
   Genes: WP_029007299.1

5. Beta glucosidase  methyl alpha D glucoside (BG_MADG), EC 3.2.1.21
   H2O + Alpha Methyl D glucoside → D-Glucose + Methanol  (extracellular space)
   Genes: WP_029007299.1

6. Beta glucosidase (BG_MBDG), EC 3.2.1.21
   H2O + Beta Methylglucoside → D-Glucose + Methanol  (extracellular space)
   Genes: WP_029007299.1

7. FORAMD, EC 3.5.1.49
   H2O + Formamide → Formate + Ammonium  (cytosol)
   Genes: WP_035691629.1

8. Glucarate dehydratase (GLCRD_1), EC 4.2.1.40
   D-Glucarate → H2O + 5 Dehydro 4 deoxy D glucarate  (cytosol)
   Genes: WP_084536896.1

9. 5 dehydro 4 deoxyglucarate aldolase (GLCRAL_1), EC 4.1.2.20
   5 Dehydro 4 deoxy D glucarate → Pyruvate + 2 Hydroxy 3 oxopropanoate  (cytosol)

10. 2 hydroxy 3 oxopropionate reductase  NAD (HOXPRx), EC 1.1.1, 1.1.1.60
   (R)-Glycerate + NAD+ ⇌ H+ + NADH + 2 Hydroxy 3 oxopropanoate  (cytosol)
   Genes: WP_029009064.1

11. Glyoxalate carboligase (GLXCBL), EC 4.1.1.47
   2 Glyoxylate + H+ → CO2 + 2 Hydroxy 3 oxopropanoate  (cytosol)
   Genes: WP_029010570.1

12. Methyl cis aconitase (MCA)
   2-Methylcitrate ⇌ Methylisocitrate  (cytosol)

13. Salicin 6 phosphate glucohydrolase (S6PG), EC 3.2.1.86
   H2O + Salicin 6-phosphate → D-Glucose 6-phosphate + 2 Hydroxymethyl phenol  (cytosol)
   Genes: WP_029007315.1

Genes: WP_029008220.1, WP_029007299.1, WP_035691629.1, WP_084536896.1, WP_029010570.1, WP_029009064.1, WP_029007315.1